Organism: Thioalkalivibrio halophilus. Proteins placed by automatic annotation (unreviewed entries).

Sub-pathway: L-histidine from 5-phospho-alpha-D-ribose 1-diphosphate
Step 1 of 9: ATP phosphoribosyltransferase (EC 2.4.2.17). Genes: hisG (B1A74_12400, A0A1V2ZVQ6)
  1-(5-phospho-beta-D-ribosyl)-ATP + diphosphate = 5-phospho-alpha-D-ribose 1-diphosphate + ATP [RHEA:18473]
Step 2 of 9: phosphoribosyl-ATP diphosphatase (EC 3.6.1.31). Genes: hisE (B1A74_05760, A0A1V2ZZB7)
  1-(5-phospho-beta-D-ribosyl)-ATP + H2O = 1-(5-phospho-beta-D-ribosyl)-5'-AMP + diphosphate + H(+) [RHEA:22828]
Step 3 of 9: phosphoribosyl-AMP cyclohydrolase (EC 3.5.4.19); phosphoribosyl-ATP diphosphatase (EC 3.6.1.31). Genes: hisI (B1A74_07520, A0A1V2ZYF6)
  1-(5-phospho-beta-D-ribosyl)-5'-AMP + H2O = 1-(5-phospho-beta-D-ribosyl)-5-[(5-phospho-beta-D-ribosylamino)methylideneamino]imidazole-4-carboxamide [RHEA:20049]
  1-(5-phospho-beta-D-ribosyl)-ATP + H2O = 1-(5-phospho-beta-D-ribosyl)-5'-AMP + diphosphate + H(+) [RHEA:22828]
Step 4 of 9: 1-(5-phosphoribosyl)-5-[(5-phosphoribosylamino)methylideneamino]imidazole-4-carboxamide isomerase (EC 5.3.1.16). Genes: hisA (B1A74_05750, A0A1V2ZZB9)
  1-(5-phospho-beta-D-ribosyl)-5-[(5-phospho-beta-D-ribosylamino)methylideneamino]imidazole-4-carboxamide = 5-[(5-phospho-1-deoxy-D-ribulos-1-ylimino)methylamino]-1-(5-phospho-beta-D-ribosyl)imidazole-4-carboxamide [RHEA:15469]
Step 5 of 9: imidazole glycerol-phosphate synthase (EC 4.3.2.10). Genes: hisF (B1A74_05755, A0A1V2ZZE1)
  5-[(5-phospho-1-deoxy-D-ribulos-1-ylimino)methylamino]-1-(5-phospho-beta-D-ribosyl)imidazole-4-carboxamide + L-glutamine = D-erythro-1-(imidazol-4-yl)glycerol 3-phosphate + 5-amino-1-(5-phospho-beta-D-ribosyl)imidazole-4-carboxamide + L-glutamate + H(+) [RHEA:24793]
Step 5 of 9: imidazole glycerol-phosphate synthase (EC 4.3.2.10); glutaminase (EC 3.5.1.2). Genes: hisH (B1A74_05745, A0A1V2ZZE9)
  5-[(5-phospho-1-deoxy-D-ribulos-1-ylimino)methylamino]-1-(5-phospho-beta-D-ribosyl)imidazole-4-carboxamide + L-glutamine = D-erythro-1-(imidazol-4-yl)glycerol 3-phosphate + 5-amino-1-(5-phospho-beta-D-ribosyl)imidazole-4-carboxamide + L-glutamate + H(+) [RHEA:24793]
  L-glutamine + H2O = L-glutamate + NH4(+) [RHEA:15889]
Step 6 of 9: imidazoleglycerol-phosphate dehydratase (EC 4.2.1.19). Genes: hisB (B1A74_05740, A0A1V2ZZA7)
  D-erythro-1-(imidazol-4-yl)glycerol 3-phosphate = 3-(imidazol-4-yl)-2-oxopropyl phosphate + H2O [RHEA:11040]
Step 7 of 9: histidinol-phosphate transaminase (EC 2.6.1.9). Genes: hisC (B1A74_12385, A0A1V2ZVV9), hisC (B1A74_01050, A0A1V3A268)
  L-histidinol phosphate + 2-oxoglutarate = 3-(imidazol-4-yl)-2-oxopropyl phosphate + L-glutamate [RHEA:23744]
Step 9 of 9: histidinol dehydrogenase (EC 1.1.1.23). Genes: hisD (B1A74_12390, A0A1V2ZVV8)
  L-histidinol + 2 NAD(+) + H2O = L-histidine + 2 NADH + 3 H(+) [RHEA:20641]

Not placed at a step:
Other members. Genes: hisZ (B1A74_09665, A0A1V2ZX58)

Pathway: L-histidine biosynthesis (amino-acid biosynthesis) in Thioalkalivibrio halophilus.
